Organism: Paenibacillus aquistagni. Proteins placed by automatic annotation (unreviewed entries).

Sub-pathway: (4-hydroxyphenyl)pyruvate from prephenate (NAD(+) route)
Step 1 of 1: prephenate dehydrogenase (EC 1.3.1.12). Genes: SAMN06295960_1528 (A0A1X7JGL8)
  prephenate + NAD(+) = 3-(4-hydroxyphenyl)pyruvate + CO2 + NADH [RHEA:13869]

Pathway: L-tyrosine biosynthesis (amino-acid biosynthesis) in Paenibacillus aquistagni.
